# Multi-process regulation > phosphatidylinositol and inositol phosphate system > degradation

Organism: Erigeron canadensis
Source: MapMan bin assignment (PLAZA 5.0)

Multi-process regulation > phosphatidylinositol and inositol phosphate system > degradation > myo-inositol-1-phosphate phosphatase (2):
ECA232G4869 ECA248G0498

Multi-process regulation > phosphatidylinositol and inositol phosphate system > degradation > inositol-phosphate monophosphatase (IMPL) (1):
- ECA246G0899

Multi-process regulation > phosphatidylinositol and inositol phosphate system > degradation > inositol-polyphosphate 1-phosphatase (SAL) (1):
ECA232G0822

Multi-process regulation > phosphatidylinositol and inositol phosphate system > degradation > 5-phosphatase activities (19):
- ECA232G0559
- ECA232G0709
- ECA233G2306
- ECA233G5577
- ECA234G1857
- ECA234G2996
- ECA236G0132
- ECA236G1457
- ECA238G0025
- ECA238G0531
- ECA238G1255
- ECA238G3226
- ECA238G4781
- ECA240G2994
- ECA246G0421
- ECA246G4754
- ECA247G0671
- ECA248G0045
- ECA248G3753

Multi-process regulation > phosphatidylinositol and inositol phosphate system > degradation > phosphoinositide 3-phosphatase (PTEN) (4):
ECA236G4159, ECA240G0715, ECA246G1680, ECA246G2240

Multi-process regulation > phosphatidylinositol and inositol phosphate system > degradation > phosphatidylinositol 3-phosphate phosphatase (MTM) (2):
ECA233G2766, ECA238G3394

Multi-process regulation > phosphatidylinositol and inositol phosphate system > degradation > SAC phosphoinositide phosphatase activities (9):
- ECA233G2329
- ECA246G1836
- ECA247G1913
- ECA247G2775
- ECA247G3603
- ECA248G0881
- ECA238G3197
- ECA240G0131
- ECA234G2757

Multi-process regulation > phosphatidylinositol and inositol phosphate system > degradation > phosphatidylinositol phospholipase C (PI-PLC) (10):
- ECA232G4105
- ECA233G2769
- ECA233G3710
- ECA236G2212
- ECA238G0764
- ECA238G2108
- ECA248G0192
- ECA248G0228
- ECA248G1342
- ECA248G1570

Identifier: 27.5.2
Parent bin: Multi-process regulation > phosphatidylinositol and inositol phosphate system
Child terms with annotated genes: Multi-process regulation > phosphatidylinositol and inositol phosphate system > degradation > myo-inositol-1-phosphate phosphatase (2); Multi-process regulation > phosphatidylinositol and inositol phosphate system > degradation > inositol-phosphate monophosphatase (IMPL) (1); Multi-process regulation > phosphatidylinositol and inositol phosphate system > degradation > inositol-polyphosphate 1-phosphatase (SAL) (1); Multi-process regulation > phosphatidylinositol and inositol phosphate system > degradation > 5-phosphatase activities (19); Multi-process regulation > phosphatidylinositol and inositol phosphate system > degradation > phosphoinositide 3-phosphatase (PTEN) (4); Multi-process regulation > phosphatidylinositol and inositol phosphate system > degradation > phosphatidylinositol 3-phosphate phosphatase (MTM) (2); Multi-process regulation > phosphatidylinositol and inositol phosphate system > degradation > SAC phosphoinositide phosphatase activities (9); Multi-process regulation > phosphatidylinositol and inositol phosphate system > degradation > phosphatidylinositol phospholipase C (PI-PLC) (10)
